# LOC_Os04g50920 targets

Organism: Oryza sativa Japonica Group
Source: PlantRegMap

Genes with the motif in their promoter (838):
ChrSy.fgenesh.gene.47 ChrSy.fgenesh.gene.58 ChrSy.fgenesh.gene.65 ChrSy.fgenesh.gene.86 ChrUn.fgenesh.gene.93 CPK24 LOC_Os01g01160 LOC_Os01g01740 LOC_Os01g01925 LOC_Os01g02590 LOC_Os01g02600 LOC_Os01g02760 LOC_Os01g03220 LOC_Os01g03310 LOC_Os01g03810 LOC_Os01g04740 LOC_Os01g04840 LOC_Os01g05540 LOC_Os01g07212 LOC_Os01g08170 LOC_Os01g09080 LOC_Os01g09730 LOC_Os01g11660 LOC_Os01g11700 LOC_Os01g14020
LOC_Os01g14250 LOC_Os01g15010 LOC_Os01g15530 LOC_Os01g18110 LOC_Os01g18330 LOC_Os01g20730 LOC_Os01g20940 LOC_Os01g20950 LOC_Os01g21440 LOC_Os01g21870 LOC_Os01g22590 LOC_Os01g23620 LOC_Os01g24370 LOC_Os01g25030 LOC_Os01g25189 LOC_Os01g27130 LOC_Os01g27230 LOC_Os01g29280 LOC_Os01g31130 LOC_Os01g32310 LOC_Os01g32590 LOC_Os01g33360 LOC_Os01g36080 LOC_Os01g36820 LOC_Os01g37020
LOC_Os01g37530 LOC_Os01g38000 LOC_Os01g38270 LOC_Os01g41220 LOC_Os01g41430 LOC_Os01g41930 LOC_Os01g43550 LOC_Os01g43720 LOC_Os01g49370 LOC_Os01g49380 LOC_Os01g49760 LOC_Os01g51754 LOC_Os01g52110 LOC_Os01g52120 LOC_Os01g52250 LOC_Os01g52330 LOC_Os01g53810 LOC_Os01g56420 LOC_Os01g58080 LOC_Os01g58320 LOC_Os01g59440 LOC_Os01g59550 LOC_Os01g59750 LOC_Os01g59940 LOC_Os01g59970
LOC_Os01g60050 LOC_Os01g62490 LOC_Os01g62510 LOC_Os01g62570 LOC_Os01g63810 LOC_Os01g64830 LOC_Os01g65440 LOC_Os01g66280 LOC_Os01g67054 LOC_Os01g68960 LOC_Os01g70000 LOC_Os01g70030 LOC_Os01g70170 LOC_Os01g70370 LOC_Os01g71130 LOC_Os01g71400 LOC_Os01g72360 LOC_Os01g72590 LOC_Os01g72760 LOC_Os01g73250 LOC_Os01g73514 LOC_Os01g74410 LOC_Os01g74540 LOC_Os02g01890 LOC_Os02g02000
LOC_Os02g02530 LOC_Os02g02970 LOC_Os02g04620 LOC_Os02g05820 LOC_Os02g05940 LOC_Os02g06290 LOC_Os02g06370 LOC_Os02g06990 LOC_Os02g10780 LOC_Os02g10940 LOC_Os02g11870 LOC_Os02g11930 LOC_Os02g12050 LOC_Os02g12350 LOC_Os02g13030 LOC_Os02g13040 LOC_Os02g13650 LOC_Os02g13710 LOC_Os02g14510 LOC_Os02g14840 LOC_Os02g15100 LOC_Os02g15420 LOC_Os02g15960 LOC_Os02g16740 LOC_Os02g17170
LOC_Os02g17320 LOC_Os02g17770 LOC_Os02g18954 LOC_Os02g19660 LOC_Os02g20620 LOC_Os02g21170 LOC_Os02g27210 LOC_Os02g29200 LOC_Os02g29730 LOC_Os02g29740 LOC_Os02g30140 LOC_Os02g32690 LOC_Os02g32900 LOC_Os02g33500 LOC_Os02g33705 LOC_Os02g34120 LOC_Os02g34930 LOC_Os02g35210 LOC_Os02g35440 LOC_Os02g35680 LOC_Os02g35920 LOC_Os02g36090 LOC_Os02g36264 LOC_Os02g36520 LOC_Os02g36990
LOC_Os02g37160 LOC_Os02g37210 LOC_Os02g37940 LOC_Os02g38880 LOC_Os02g38900 LOC_Os02g38940 LOC_Os02g39520 LOC_Os02g40270 LOC_Os02g41900 LOC_Os02g41920 LOC_Os02g43210 LOC_Os02g44132 LOC_Os02g44380 LOC_Os02g45040 LOC_Os02g45344 LOC_Os02g45890 LOC_Os02g49070 LOC_Os02g50420 LOC_Os02g51180 LOC_Os02g51460 LOC_Os02g51930 LOC_Os02g53140 LOC_Os02g53430 LOC_Os02g56420 LOC_Os02g57580
LOC_Os02g57760 LOC_Os02g58100 LOC_Os02g58670 LOC_Os03g01230 LOC_Os03g01700 LOC_Os03g01870 LOC_Os03g02762 LOC_Os03g05040 LOC_Os03g05049 LOC_Os03g05620 LOC_Os03g05710 LOC_Os03g07990 LOC_Os03g08770 LOC_Os03g09920 LOC_Os03g09970 LOC_Os03g10250 LOC_Os03g10360 LOC_Os03g10790 LOC_Os03g10900 LOC_Os03g11680 LOC_Os03g11980 LOC_Os03g11990 LOC_Os03g13250 LOC_Os03g13590 LOC_Os03g20740
LOC_Os03g20850 LOC_Os03g22010 LOC_Os03g24090 LOC_Os03g24170 LOC_Os03g24450 LOC_Os03g24510 LOC_Os03g25470 LOC_Os03g26930 LOC_Os03g26980 LOC_Os03g27190 LOC_Os03g27340 LOC_Os03g27350 LOC_Os03g27460 LOC_Os03g29360 LOC_Os03g29920 LOC_Os03g30200 LOC_Os03g32050 LOC_Os03g35940 LOC_Os03g37878 LOC_Os03g38710 LOC_Os03g39598 LOC_Os03g39980 LOC_Os03g40300 LOC_Os03g40310 LOC_Os03g41400
LOC_Os03g43500 LOC_Os03g44560 LOC_Os03g47270 LOC_Os03g48235 LOC_Os03g48370 LOC_Os03g49310 LOC_Os03g50130 LOC_Os03g50860 LOC_Os03g51556 LOC_Os03g52130 LOC_Os03g52330 LOC_Os03g53730 LOC_Os03g53740 LOC_Os03g57270 LOC_Os03g58420 LOC_Os03g58970 LOC_Os03g59080 LOC_Os03g59590 LOC_Os03g59880 LOC_Os03g60430 LOC_Os03g60600 LOC_Os03g61170 LOC_Os03g61310 LOC_Os03g61760 LOC_Os03g61980
LOC_Os03g63090 LOC_Os03g63560 LOC_Os03g63990 LOC_Os03g64060 LOC_Os04g01510 LOC_Os04g01650 LOC_Os04g03050 LOC_Os04g08290 LOC_Os04g08310 LOC_Os04g09590 LOC_Os04g11220 LOC_Os04g11910 LOC_Os04g14304 LOC_Os04g14450 LOC_Os04g16848 LOC_Os04g17980 LOC_Os04g18540 LOC_Os04g21750 LOC_Os04g22340 LOC_Os04g22670 LOC_Os04g22870 LOC_Os04g23280 LOC_Os04g23410 LOC_Os04g23600 LOC_Os04g25360
LOC_Os04g25510 LOC_Os04g25520 LOC_Os04g25990 LOC_Os04g26260 LOC_Os04g27300 LOC_Os04g28720 LOC_Os04g29030 LOC_Os04g29560 LOC_Os04g29760 LOC_Os04g29820 LOC_Os04g29840 LOC_Os04g30030 LOC_Os04g30250 LOC_Os04g30420 LOC_Os04g30660 LOC_Os04g30840 LOC_Os04g31110 LOC_Os04g31360 LOC_Os04g32320 LOC_Os04g32840 LOC_Os04g34720 LOC_Os04g34984 LOC_Os04g38720 LOC_Os04g40330 LOC_Os04g41180
LOC_Os04g41260 LOC_Os04g41360 LOC_Os04g42540 LOC_Os04g44020 LOC_Os04g44260 LOC_Os04g44950 LOC_Os04g45180 LOC_Os04g46700 LOC_Os04g47810 LOC_Os04g48020 LOC_Os04g48130 LOC_Os04g48710 LOC_Os04g50196 LOC_Os04g51792 LOC_Os04g52210 LOC_Os04g52684 LOC_Os04g54759 LOC_Os04g55850 LOC_Os04g56130 LOC_Os04g56470 LOC_Os04g57330 LOC_Os04g57550 LOC_Os04g58020 LOC_Os05g01090 LOC_Os05g01580
LOC_Os05g01880 LOC_Os05g01890 LOC_Os05g01900 LOC_Os05g02010 LOC_Os05g02110 LOC_Os05g03060 LOC_Os05g03410 LOC_Os05g03590 LOC_Os05g04150 LOC_Os05g04584 LOC_Os05g04740 LOC_Os05g04930 LOC_Os05g06650 LOC_Os05g07140 LOC_Os05g07420 LOC_Os05g08280 LOC_Os05g08490 LOC_Os05g08540 LOC_Os05g08660 LOC_Os05g08990 LOC_Os05g10750 LOC_Os05g11070 LOC_Os05g11610 LOC_Os05g12280 LOC_Os05g12800
LOC_Os05g14710 LOC_Os05g14960 LOC_Os05g18940 LOC_Os05g20870 LOC_Os05g22680 LOC_Os05g23140 LOC_Os05g23490 LOC_Os05g26100 LOC_Os05g28404 LOC_Os05g28860 LOC_Os05g29750 LOC_Os05g29790 LOC_Os05g29950 LOC_Os05g30760 LOC_Os05g30940 LOC_Os05g31170 LOC_Os05g31254 LOC_Os05g31730 LOC_Os05g31780 LOC_Os05g32330 LOC_Os05g33590 LOC_Os05g33890 LOC_Os05g34220 LOC_Os05g34550 LOC_Os05g35310
LOC_Os05g35800 LOC_Os05g36300 LOC_Os05g38590 LOC_Os05g39050 LOC_Os05g43220 LOC_Os05g43590 LOC_Os05g43890 LOC_Os05g44990 LOC_Os05g45530 LOC_Os05g45900 LOC_Os05g46340 LOC_Os05g47920 LOC_Os05g48140 LOC_Os05g49870 LOC_Os05g50700 LOC_Os05g50710 LOC_Os05g50720 LOC_Os05g50920 LOC_Os05g51470 LOC_Os06g02240 LOC_Os06g02790 LOC_Os06g04000 LOC_Os06g04410 LOC_Os06g04500 LOC_Os06g04600
LOC_Os06g05020 LOC_Os06g05880 LOC_Os06g06570 LOC_Os06g06620 LOC_Os06g06850 LOC_Os06g07350 LOC_Os06g07360 LOC_Os06g07540 LOC_Os06g08110 LOC_Os06g08190 LOC_Os06g08230 LOC_Os06g08910 LOC_Os06g09090 LOC_Os06g11030 LOC_Os06g11200 LOC_Os06g12280 LOC_Os06g13090 LOC_Os06g13280 LOC_Os06g15730 LOC_Os06g16640 LOC_Os06g17490 LOC_Os06g18000 LOC_Os06g18800 LOC_Os06g19010 LOC_Os06g19250
LOC_Os06g19500 LOC_Os06g20400 LOC_Os06g22060 LOC_Os06g22100 LOC_Os06g22360 LOC_Os06g22440 LOC_Os06g22960 LOC_Os06g23140 LOC_Os06g23775 LOC_Os06g24420 LOC_Os06g24840 LOC_Os06g25190 LOC_Os06g27870 LOC_Os06g29540 LOC_Os06g30500 LOC_Os06g30650 LOC_Os06g30910 LOC_Os06g31120 LOC_Os06g32220 LOC_Os06g32320 LOC_Os06g33370 LOC_Os06g33930 LOC_Os06g34070 LOC_Os06g34430 LOC_Os06g34450
LOC_Os06g34850 LOC_Os06g35520 LOC_Os06g36270 LOC_Os06g37590 LOC_Os06g38070 LOC_Os06g38660 LOC_Os06g39704 LOC_Os06g39870 LOC_Os06g42740 LOC_Os06g43410 LOC_Os06g44040 LOC_Os06g44310 LOC_Os06g44320 LOC_Os06g44360 LOC_Os06g44420 LOC_Os06g45310 LOC_Os06g45630 LOC_Os06g45950 LOC_Os06g47570 LOC_Os06g47580 LOC_Os06g47720 LOC_Os06g49800 LOC_Os06g50499 LOC_Os06g50530 LOC_Os07g01260
LOC_Os07g01420 LOC_Os07g02120 LOC_Os07g02310 LOC_Os07g02330 LOC_Os07g02674 LOC_Os07g03600 LOC_Os07g03680 LOC_Os07g03810 LOC_Os07g04290 LOC_Os07g04440 LOC_Os07g05540 LOC_Os07g05610 LOC_Os07g05660 LOC_Os07g06700 LOC_Os07g07160 LOC_Os07g07715 LOC_Os07g07760 LOC_Os07g07780 LOC_Os07g08190 LOC_Os07g08350 LOC_Os07g09020 LOC_Os07g11230 LOC_Os07g17170 LOC_Os07g17400 LOC_Os07g19410
LOC_Os07g25870 LOC_Os07g26600 LOC_Os07g26730 LOC_Os07g27370 LOC_Os07g28640 LOC_Os07g28940 LOC_Os07g28960 LOC_Os07g29570 LOC_Os07g29810 LOC_Os07g30670 LOC_Os07g31190 LOC_Os07g31560 LOC_Os07g32129 LOC_Os07g33150 LOC_Os07g33230 LOC_Os07g33610 LOC_Os07g33850 LOC_Os07g34270 LOC_Os07g34400 LOC_Os07g35160 LOC_Os07g35510 LOC_Os07g35580 LOC_Os07g36750 LOC_Os07g37050 LOC_Os07g37100
LOC_Os07g37270 LOC_Os07g38610 LOC_Os07g38970 LOC_Os07g39210 LOC_Os07g39330 LOC_Os07g39460 LOC_Os07g40224 LOC_Os07g40810 LOC_Os07g42430 LOC_Os07g42820 LOC_Os07g43120 LOC_Os07g43960 LOC_Os07g43980 LOC_Os07g44110 LOC_Os07g44200 LOC_Os07g44350 LOC_Os07g44780 LOC_Os07g44800 LOC_Os07g45330 LOC_Os07g46780 LOC_Os07g49120 LOC_Os07g49370 LOC_Os08g01080 LOC_Os08g01110 LOC_Os08g01140
LOC_Os08g02320 LOC_Os08g03320 LOC_Os08g04100 LOC_Os08g05340 LOC_Os08g05480 LOC_Os08g05590 LOC_Os08g05830 LOC_Os08g06130 LOC_Os08g06250 LOC_Os08g06360 LOC_Os08g06490 LOC_Os08g07510 LOC_Os08g08130 LOC_Os08g08190 LOC_Os08g08330 LOC_Os08g08340 LOC_Os08g08710 LOC_Os08g08750 LOC_Os08g09320 LOC_Os08g09590 LOC_Os08g10070 LOC_Os08g10350 LOC_Os08g10410 LOC_Os08g13050 LOC_Os08g13430
LOC_Os08g14070 LOC_Os08g14810 LOC_Os08g15296 LOC_Os08g16430 LOC_Os08g16640 LOC_Os08g16820 LOC_Os08g17520 LOC_Os08g17810 LOC_Os08g18170 LOC_Os08g23740 LOC_Os08g24380 LOC_Os08g24670 LOC_Os08g27550 LOC_Os08g28400 LOC_Os08g28880 LOC_Os08g29630 LOC_Os08g30080 LOC_Os08g31569 LOC_Os08g31840 LOC_Os08g32170 LOC_Os08g32870 LOC_Os08g33200 LOC_Os08g36188 LOC_Os08g37480 LOC_Os08g37820
LOC_Os08g39170 LOC_Os08g40940 LOC_Os08g41250 LOC_Os08g41880 LOC_Os08g43000 LOC_Os08g43440 LOC_Os08g44350 LOC_Os08g44460 LOC_Os09g05050 LOC_Os09g09260 LOC_Os09g09270 LOC_Os09g09830 LOC_Os09g11970 LOC_Os09g12840 LOC_Os09g14580 LOC_Os09g14610 LOC_Os09g14920 LOC_Os09g15190 LOC_Os09g15389 LOC_Os09g15480 LOC_Os09g15560 LOC_Os09g16995 LOC_Os09g17329 LOC_Os09g19900 LOC_Os09g20700
LOC_Os09g21250 LOC_Os09g23560 LOC_Os09g23710 LOC_Os09g25040 LOC_Os09g25640 LOC_Os09g25910 LOC_Os09g26190 LOC_Os09g26830 LOC_Os09g29200 LOC_Os09g31260 LOC_Os09g31478 LOC_Os09g33970 LOC_Os09g37110 LOC_Os09g37180 LOC_Os09g39160 LOC_Os10g01100 LOC_Os10g01530 LOC_Os10g02644 LOC_Os10g03490 LOC_Os10g03760 LOC_Os10g04580 LOC_Os10g05130 LOC_Os10g06610 LOC_Os10g09500 LOC_Os10g11012
LOC_Os10g12160 LOC_Os10g16890 LOC_Os10g18460 LOC_Os10g21322 LOC_Os10g24020 LOC_Os10g24800 LOC_Os10g25420 LOC_Os10g25870 LOC_Os10g26640 LOC_Os10g27274 LOC_Os10g27340 LOC_Os10g28050 LOC_Os10g29110 LOC_Os10g29120 LOC_Os10g30090 LOC_Os10g30930 LOC_Os10g31460 LOC_Os10g31720 LOC_Os10g31790 LOC_Os10g31990 LOC_Os10g32840 LOC_Os10g33210 LOC_Os10g34000 LOC_Os10g34020 LOC_Os10g35090
LOC_Os10g36500 LOC_Os10g37100 LOC_Os10g37110 LOC_Os10g37630 LOC_Os10g38700 LOC_Os10g38820 LOC_Os10g38930 LOC_Os10g39020 LOC_Os10g39190 LOC_Os10g39560 LOC_Os10g39770 LOC_Os10g40470 LOC_Os10g40490 LOC_Os10g40590 LOC_Os10g40740 LOC_Os10g41224 LOC_Os10g41230 LOC_Os10g41580 LOC_Os10g41790 LOC_Os10g42550 LOC_Os10g42620 LOC_Os11g01370 LOC_Os11g03210 LOC_Os11g03880 LOC_Os11g04900
LOC_Os11g05030 LOC_Os11g05240 LOC_Os11g05780 LOC_Os11g05830 LOC_Os11g05880 LOC_Os11g07000 LOC_Os11g07190 LOC_Os11g07230 LOC_Os11g07670 LOC_Os11g08550 LOC_Os11g10180 LOC_Os11g10440 LOC_Os11g10940 LOC_Os11g11550 LOC_Os11g12050 LOC_Os11g13970 LOC_Os11g14390 LOC_Os11g15230 LOC_Os11g15300 LOC_Os11g16280 LOC_Os11g16420 LOC_Os11g17440 LOC_Os11g18450 LOC_Os11g19070 LOC_Os11g23930
LOC_Os11g24170 LOC_Os11g24500 LOC_Os11g27430 LOC_Os11g27510 LOC_Os11g28065 LOC_Os11g28530 LOC_Os11g29350 LOC_Os11g29710 LOC_Os11g29740 LOC_Os11g29760 LOC_Os11g30770 LOC_Os11g31110 LOC_Os11g32020 LOC_Os11g32500 LOC_Os11g33394 LOC_Os11g33410 LOC_Os11g34340 LOC_Os11g34350 LOC_Os11g34920 LOC_Os11g36400 LOC_Os11g37110 LOC_Os11g37120 LOC_Os11g38040 LOC_Os11g38840 LOC_Os11g39254
LOC_Os11g39260 LOC_Os11g39750 LOC_Os11g39830 LOC_Os11g40930 LOC_Os11g41230 LOC_Os11g41590 LOC_Os11g41875 LOC_Os11g43410 LOC_Os11g43480 LOC_Os11g43520 LOC_Os11g43640 LOC_Os11g44310 LOC_Os11g44440 LOC_Os11g44670 LOC_Os11g44680 LOC_Os11g44800 LOC_Os11g45130 LOC_Os11g45820 LOC_Os11g45940 LOC_Os11g45970 LOC_Os11g47944 LOC_Os12g01690 LOC_Os12g02340 LOC_Os12g02940 LOC_Os12g03700
LOC_Os12g04710 LOC_Os12g05151 LOC_Os12g06100 LOC_Os12g06440 LOC_Os12g07290 LOC_Os12g07540 LOC_Os12g07790 LOC_Os12g07820 LOC_Os12g07830 LOC_Os12g08410 LOC_Os12g09070 LOC_Os12g09240 LOC_Os12g10280 LOC_Os12g10660 LOC_Os12g12310 LOC_Os12g13010 LOC_Os12g13700 LOC_Os12g14670 LOC_Os12g16540 LOC_Os12g18950 LOC_Os12g25300 LOC_Os12g25690 LOC_Os12g27480 LOC_Os12g28970 LOC_Os12g29000
LOC_Os12g29650 LOC_Os12g29700 LOC_Os12g30040 LOC_Os12g30480 LOC_Os12g31490 LOC_Os12g31790 LOC_Os12g31800 LOC_Os12g32250 LOC_Os12g32710 LOC_Os12g32790 LOC_Os12g32880 LOC_Os12g34920 LOC_Os12g37510 LOC_Os12g37600 LOC_Os12g37770 LOC_Os12g38210 LOC_Os12g39230 LOC_Os12g39320 LOC_Os12g39330 LOC_Os12g39630 LOC_Os12g39660 LOC_Os12g39880 LOC_Os12g40180 LOC_Os12g40300 LOC_Os12g40970
LOC_Os12g41090 LOC_Os12g41210 LOC_Os12g42064 LOC_Os12g42090 LOC_Os12g42140 LOC_Os12g43150 LOC_Os12g43550 LOC_Os12g43990 LOC_Os12g44020 LOC_Os12g44060 LOC_Os12g44190 LOC_Os12g44260 WRKY51
